One subsystem of EMBL GEMs Nocardioides insulae DSM 17944, a genome-scale metabolic model of Nocardioides insulae DSM 17944: 26 reactions and 25 genes.
The model file names no subsystems; reactions are grouped by the subsystem or pathway that their identifiers have in BiGG, VMH, KEGG or MetaCyc, so a group may be only a fragment of its pathway.

- N2-Acetyl-L-ornithine + H2O → Acetate + Ornithine in the cytosol. Acetylornithine deacetylase (EC 3.5.1.16), encoded by WP_028660915.1 or WP_084653430.1.
- Carbamoyl phosphate + Ornithine ⇌ L-Citrulline + H+ + Phosphate in the cytosol. Ornithine carbamoyltransferase (EC 2.1.3.3), encoded by WP_028658584.1.
- L-Aspartate + ATP + L-Citrulline → AMP + N(omega)-(L-Arginino)succinate + H+ + Diphosphate in the cytosol. Argininosuccinate synthase (EC 6.3.4.5), encoded by WP_028658583.1.
- N(omega)-(L-Arginino)succinate ⇌ L-Arginine + Fumarate in the cytosol. Argininosuccinate lyase (EC 4.3.2.1), encoded by WP_028658583.1 or WP_051217698.1.
- Ornithine → Ammonium + L-Proline in the cytosol. Ornithine cyclodeaminase (EC 4.3.1.12), encoded by WP_028659253.1.
- FAD + L-Proline → 1-Pyrroline-5-carboxylate + FADH2 + H+ in the cytosol. Proline dehydrogenase (EC 1.5.99.8), encoded by WP_028659896.1 or WP_028660135.1.
- 1-Pyrroline-5-carboxylate + 2 H2O + NAD+ → L-Glutamate + H+ + NADH in the cytosol. 1-pyrroline-5-carboxylate dehydrogenase (EC 1.5.1.12), encoded by WP_028659896.1 or WP_028660135.1.
- Acetyl-CoA + L-Glutamate → N-Acetyl-L-glutamate + CoA + H+ in the cytosol. N-acetylglutamate synthase (EC 2.3.1.1), encoded by WP_028658586.1.
- N-Acetyl-L-glutamate + ATP → N-Acetyl-L-glutamyl 5-phosphate + ADP in the cytosol. Acetylglutamate kinase (EC 2.7.2.8), encoded by WP_084652881.1.
- N-Acetyl-L-glutamate 5-semialdehyde + NADP+ + Phosphate ⇌ N-Acetyl-L-glutamyl 5-phosphate + H+ + NADPH in the cytosol. N-acetyl-g-glutamyl-phosphate reductase (EC 1.2.1.38), encoded by WP_028658587.1.
- N2-Acetyl-L-ornithine + 2-Oxoglutarate ⇌ N-Acetyl-L-glutamate 5-semialdehyde + L-Glutamate in the cytosol. Acetylornithine transaminase (EC 2.6.1.11), encoded by WP_051217699.1.
- N-Acetyl-L-glutamate 5-semialdehyde + H2O → Acetate + L-Glutamate 5-semialdehyde in the cytosol. N-acetylornithine deacetylase, encoded by WP_028660915.1 or WP_084653430.1.
- L-Glutamate 5-semialdehyde → 1-Pyrroline-5-carboxylate + H+ + H2O in the cytosol. L-glutamate 5-semialdehyde dehydratase (spontaneous), spontaneous (no gene).
- 1-Pyrroline-5-carboxylate + 2 H+ + NADPH → NADP+ + L-Proline in the cytosol. Pyrroline-5-carboxylate reductase (EC 1.5.1.2), encoded by WP_036555693.1.
- 1-Pyrroline-5-carboxylate + 2 H+ + NADH → NAD+ + L-Proline in the cytosol. Pyrroline-5-carboxylate reductase(nadh) (EC 1.5.99.8), encoded by WP_036555693.1.
- ATP + L-Glutamate → ADP + L-Glutamate 5-phosphate in the cytosol. Glutamate 5-kinase (EC 2.7.2.11), encoded by WP_028659023.1.
- L-Glutamate 5-phosphate + H+ + NADPH → L-Glutamate 5-semialdehyde + NADP+ + Phosphate in the cytosol. Glutamate-5-semialdehyde dehydrogenase (EC 1.2.1.41), encoded by WP_028661173.1.
- L-Glutamate 5-phosphate + H+ + NADH → L-Glutamate 5-semialdehyde + NAD+ + Phosphate in the cytosol. Glutamate 5 semialdehyde dehydrogenase (EC 1.2.1.41), encoded by WP_028661173.1.
- 2-Oxoglutarate + Ornithine → L-Glutamate + L-Glutamate 5-semialdehyde in the cytosol. Ornithine transaminase (EC 2.6.1.13), encoded by WP_028659439.1.
- H2O + L-Prolinylglycine → Glycine + L-Proline in the cytosol. Aminopeptidase (pro-gly), encoded by WP_028659118.1.
- 2 ATP + L-Glutamine + H2O + Bicarbonate → 2 ADP + Carbamoyl phosphate + L-Glutamate + 2 H+ + Phosphate in the cytosol. Carbamoyl-phosphate synthase (glutamine-hydrolysing) (EC 6.3.5.5), encoded by WP_028658628.1 or WP_051217849.1.
- 2-Oxoglutarate + Putrescine → 4-Aminobutanal + L-Glutamate in the cytosol. Putrescine Transaminase (EC 2.6.1.82), no gene assigned.
- 4-Aminobutanal + H2O + NAD+ → 4-Aminobutanoate + 2 H+ + NADH in the cytosol. Aminobutyraldehyde dehydrogenase (EC 1.2.1.3), encoded by WP_028659282.1.
- 4-Aminobutanoate + 2-Oxoglutarate → L-Glutamate + Succinic semialdehyde in the cytosol. 4-aminobutyrate transaminase (EC 2.6.1.19), encoded by WP_036555442.1.
- H2O + NAD+ + Succinic semialdehyde → 2 H+ + NADH + Succinate in the cytosol. Succinate-semialdehyde dehydrogenase (NAD) (EC 1.2.1.24), encoded by WP_028661008.1 or WP_036555140.1 or WP_051218491.1 or (WP_028660711.1 and WP_028661008.1).
- H2O + NADP+ + Succinic semialdehyde → 2 H+ + NADPH + Succinate in the cytosol. Succinate-semialdehyde dehydrogenase (NADP) (EC 1.2.1.79), encoded by WP_028659282.1 or WP_028660711.1 or WP_028661008.1 or WP_036555140.1 or WP_051218491.1 or (WP_028660711.1 and WP_028661008.1).

Genes: WP_036555442.1, WP_028659282.1, WP_084652881.1, WP_028658586.1, WP_028660915.1, WP_084653430.1, WP_051217699.1, WP_028658587.1, WP_028659118.1, WP_028658583.1, WP_051217698.1, WP_028658628.1, WP_051217849.1, WP_028661173.1, WP_028659023.1, WP_028658584.1, WP_028659253.1, WP_028659439.1, WP_028659896.1, WP_028660135.1, WP_036555693.1, WP_028661008.1, WP_036555140.1, WP_051218491.1, WP_028660711.1

Subsystem: Arginine and proline metabolism